D-tagatose 6-phosphate degradation in Vagococcus humatus

Class: Carbohydrate metabolism. Proteins placed by automatic annotation (unreviewed entries).

Sub-pathway: D-glyceraldehyde 3-phosphate and glycerone phosphate from D-tagatose 6-phosphate
Step 1 of 2: tagatose-6-phosphate kinase (EC 2.7.1.144). Genes: C7P63_05200 (A0A3R9YJG6), pfkB (C7P63_02900, A0A3S0AEV9)
  D-tagatofuranose 6-phosphate + ATP = D-tagatofuranose 1,6-bisphosphate + ADP + H(+) [RHEA:12420]
Step 2 of 2: tagatose-bisphosphate aldolase (EC 4.1.2.40). Genes: lacD (C7P63_05205, A0A429Z672)
  D-tagatofuranose 1,6-bisphosphate = D-glyceraldehyde 3-phosphate + dihydroxyacetone phosphate [RHEA:22948]
